Asparagine biosynthesis in Maliibacterium massiliense Marseille-P3954

Genome GCF_900604345.1 (Clostridia); 2 of 2 orthologous groups present.

- AsnA, Asparagine synthetase A (COG2502; EC 6.3.1.1): ED704_RS02205 (WP_122011931.1, 334 aa)
  L-aspartate + NH4(+) + ATP = L-asparagine + AMP + diphosphate + H(+)
- AsnB, Asparagine synthetase B (glutamine-hydrolyzing) (COG0367; EC 6.3.5.4): ED704_RS07980 (WP_122012934.1, 609 aa)
  L-aspartate + L-glutamine + ATP + H2O = L-asparagine + L-glutamate + AMP + diphosphate + H(+)
